AMP biosynthesis via salvage pathway in Acetobacter nitrogenifigens DSM 23921 = NBRC 105050

Class: Purine metabolism. Proteins placed by automatic annotation (unreviewed entries).

Sub-pathway: AMP from ADP
Step 1 of 1: adenylate kinase (EC 2.7.4.3). Genes: adk (ANI02nite_14360, A0A511X9E8)
  AMP + ATP = 2 ADP [RHEA:12973]

Sub-pathway: AMP from adenine
Step 1 of 1: adenine phosphoribosyltransferase (EC 2.4.2.7). Genes: apt (ANI02nite_12840, A0A511X8X1)
  AMP + diphosphate = 5-phospho-alpha-D-ribose 1-diphosphate + adenine [RHEA:16609]
